RNA polymerase - Lysobacter gummosus
KEGG pathway lgu03020
Organism: Lysobacter gummosus (Prokaryotes > Bacteria > other Gammaproteobacteria > Lysobacter)
The steps and any description are KEGG's general ones. This genome's genes are matched to them by orthology.
Class: Genetic Information Processing > Transcription

Genes:
rpoB (LG3211_3770): DNA-directed RNA polymerase, beta subunit [K03043; EC 2.7.7.6]
rpoC (LG3211_3769): DNA-directed RNA polymerase, beta' subunit [K03046; EC 2.7.7.6]
rpoA (LG3211_3739): DNA-directed RNA polymerase, alpha subunit [K03040; EC 2.7.7.6]
rpoZ (LG3211_0956): DNA-directed RNA polymerase, omega subunit [K03060; EC 2.7.7.6]
